Organism: Galdieria sulphuraria
Source: MapMan bin assignment (Mercator4 X4, Ensembl Plants 39)

Genes assigned to this bin (2):
- Gasu_35110 (amino acid/polyamine/organocation permease, APC family)
- Gasu_23570 (amino acid/polyamine/organocation permease, APC family)

MapMan bin: Solute transport > carrier-mediated transport > APC superfamily > APC family > amino acid transporter (LAT-type)
Identifier: 24.2.3.5.1
Parent bin: Solute transport > carrier-mediated transport > APC superfamily > APC family
